Oxidative phosphorylation in Prauserella sediminis

Class: Energy metabolism. Proteins placed by automatic annotation (unreviewed entries).

Member: cytochrome-c oxidase (EC 7.1.1.9). Genes: FB384_000245 (A0A839XF09), FB384_001102 (A0A839XN10)
  4 Fe(II)-[cytochrome c] + O2 + 8 H(+)(in) = 4 Fe(III)-[cytochrome c] + 2 H2O + 4 H(+)(out) [RHEA:11436]
